Synthesis of dolichyl-phosphate-glucose

Organism: Rattus norvegicus
Source: Reactome R-RNO-480985; GO: protein N-linked glycosylation (GO:0006487)

Inferred computationally, by protein orthology, from the curated human pathway; names of forms and residue numbers follow that pathway's proteins.

Parent pathway: Synthesis of substrates in N-glycan biosythesis

Steps in order:

(1) NUDT14 hydrolyses UDP-Glc to G1P and UMP
UDP-Glc + H2O => UMP + 2 H+ + G1P
Compartment: cytosol
Catalyst: NUDT14, UDP-sugar diphosphatase activity (EC 3.6.1.45)
Where:
  UDP-Glc = UDP-alpha-D-glucose(2-)
  UMP = uridine 5'-monophosphate(2-)
  G1P = alpha-D-glucose 1-phosphate(2-)
References, PMID: 12429023
Next: step 2

(2) Synthesis of dolichyl-phosphate-glucose
DOLP [cytoplasmic side of endoplasmic reticulum membrane] + UDP-Glc [cytosol] => DbGP [cytoplasmic side of endoplasmic reticulum membrane] + UDP [cytosol]
Catalyst: Q4QQS6 [endoplasmic reticulum membrane], dolichyl-phosphate beta-glucosyltransferase activity (EC 2.4.1.117)
Where:
  DOLP = dolichyl phosphate(2-)
  DbGP = dolichyl beta-D-glucosyl phosphate(1-)
References, PMID: 10359825

Members (2): Nudt14, Q4QQS6